Organism: Candidatus Desulforudis audaxviator MP104C. Proteins placed by automatic annotation (unreviewed entries).

Sub-pathway: phenylpyruvate from prephenate
Step 1 of 1: prephenate dehydratase (EC 4.2.1.51). Genes: Daud_1904 (B1I5U9)
  prephenate + H(+) = 3-phenylpyruvate + CO2 + H2O [RHEA:21648]

Pathway: L-phenylalanine biosynthesis (amino-acid biosynthesis) in Candidatus Desulforudis audaxviator MP104C.
